A KEGG organism pathway
Organism: Mastomys coucha (southern multimammate mouse) (Eukaryotes > Animals > Mammals > Rodents)
Projected from a reference pathway through KEGG orthologs, so not all of it need apply to this organism.

[Interactions and regulation (reference wiring, genes placed by orthology)]
* Agt activates Agtr1/116082258 [AGTR1].
* Agtr1/116082258 [AGTR1] indirectly activates Tgfb2/Tgfb3 and Tgfb1.
* Tgfb1 activates Tgfbr2.
* Tgfb2/Tgfb3 activates Tgfbr2.
* Tgfbr1 phosphorylates Smad2/Smad3.
* Smad2/Smad3 activates Smad4.
* Calcium cation activates Prkca group (Prkca, Prkcb, Prkcd, Prkce, Prkcz).
* Prkca group indirectly activates Mapk6/Mapk1/Mapk3, Mapk13 group (Mapk13, Mapk14, Mapk11, Mapk12) and Mapk10/Mapk9/Mapk8 by phosphorylation.
* Prkca group indirectly activates Nox1/Cybb/Nox4.
* Mapk13 group indirectly activates Jun and Rela/Nfkb1.
* Mapk13 group indirectly activates Smad2/Smad3 by phosphorylation.
* Jun induces expression of Tgfb1, Ager, Vegfb group (Vegfb, Vegfc, Vegfd, 116074720 [VEGFA]), 116076990 [CCL2]/116077958 [CCL2], Serpine1, Sele, Vcam1, Icam1, Mmp2, Il1a/Il1b, Il6, 116104586 [IL8], Tnf, F3, Edn1 and Thbd.
* Rela/Nfkb1 induces expression of Ager, Vegfb group, 116076990 [CCL2]/116077958 [CCL2], Serpine1, Sele, Vcam1, Icam1, Mmp2, Il1a/Il1b, Il6, 116104586 [IL8], Tnf, F3, Edn1 and Thbd.
* Mapk6/Mapk1/Mapk3 indirectly activates Jun and Rela/Nfkb1.
* Mapk6/Mapk1/Mapk3 indirectly activates Smad2/Smad3 by phosphorylation.
* Mapk10/Mapk9/Mapk8 indirectly activates Jun and Rela/Nfkb1.
* [Protein]-N(epsilon)-(carboxymethyl)lysine/[Protein]-N(epsilon)-(carboxyethyl)lysine/[Protein]-pyrraline activates Ager.
* Ager activates Nox1/Cybb/Nox4 and Diaph1.
* Ager indirectly activates Plcd1 group (Plcd1, Plcd3, Plcd4, Plcb2, Plcb1, Plcb4, Plcb3, Plcg1, Plcg2, Plce1) and Pik3cb group (Pik3cb, Pik3ca, Pik3cd, Pik3r2, Pik3r1, Pik3r3).
* Ager activates Jak2 by phosphorylation.
* Plcd1 group activates Diacylglycerol and D-myo-Inositol 1,4,5-trisphosphate.
* Diacylglycerol activates Prkca group.
* Diaph1 indirectly activates Rac1/Cdc42.
* Rac1/Cdc42 indirectly activates Mapk10/Mapk9/Mapk8 and Mapk13 group.
* Pik3cb group indirectly activates Akt1/Akt2/Akt3 and Casp3.
* Akt1/Akt2/Akt3 indirectly activates Rela/Nfkb1.
* Jak2 activates Stat3, Stat1/Stat3 and Stat5b/116078736 [STAT5A] by phosphorylation.
* Stat3 induces expression of Pim1 and Nfatc1.
* Pim1 indirectly activates Nfatc1.
* Stat5b/116078736 [STAT5A] induces expression of Ccnd1.
* Stat1/Stat3 induces expression of Col1a1/Col1a2.
* Kras/Nras indirectly activates Mapk6/Mapk1/Mapk3 and Mapk13 group.
* N-Acylsphingosine indirectly activates Mapk10/Mapk9/Mapk8 and Mapk13 group.
* Mapk13 group indirectly activates Foxo1 and Bax.
* Mapk13 group indirectly inhibits Bcl2.
* Bax indirectly activates Casp3.
* Bcl2 indirectly activates Casp3.
* Mapk10/Mapk9/Mapk8 indirectly activates Foxo1 and Bax.
* Mapk10/Mapk9/Mapk8 indirectly inhibits Bcl2.
* Nos3 indirectly activates Mapk13 group and Mapk10/Mapk9/Mapk8.
* Ager indirectly activates Prkcb.
* Prkcb indirectly activates Mapk10/Mapk9/Mapk8.
* Mapk10/Mapk9/Mapk8 indirectly activates Egr1.

[Genes]
* Mapk10 (116067982): mitogen-activated protein kinase 10 isoform X1 [K04440; EC 2.7.11.24]
* Tgfb2 (116068447): transforming growth factor beta-2 proprotein [K13376]
* Rac1 (116068714): ras-related C3 botulinum toxin substrate 1 [K04392]
* Col4a2 (116068903): collagen alpha-2(IV) chain [K06237]
* Col4a1 (116068904): collagen alpha-1(IV) chain [K06237]
* Casp3 (116069240): caspase-3 [K02187; EC 3.4.22.56]
* Vegfc (116069284): vascular endothelial growth factor C [K05449]
* Cybb (116069354): NADPH oxidase 2 [K21421; EC 1.-.-.-]
* Pik3r2 (116069491): phosphatidylinositol 3-kinase regulatory subunit beta [K02649]
* Mmp2 (116069868): 72 kDa type IV collagenase [K01398; EC 3.4.24.24]
* Plcg2 (116070251): 1-phosphatidylinositol 4,5-bisphosphate phosphodiesterase gamma-2 isoform X1 [K05859; EC 3.1.4.11]
* Agt (116070395): angiotensinogen [K09821]
* Sele (116070836): E-selectin [K06494]
* Serpine1 (116070958): plasminogen activator inhibitor 1 [K03982]
* Plcd1 (116072648): 1-phosphatidylinositol 4,5-bisphosphate phosphodiesterase delta-1 isoform X1 [K05857; EC 3.1.4.11]
* Icam1 (116073076): intercellular adhesion molecule 1 [K06490]
* Smad3 (116073193): mothers against decapentaplegic homolog 3 [K23605]
* Tgfbr2 (116073579): TGF-beta receptor type-2 isoform X1 [K04388; EC 2.7.11.30]
* Mapk6 (116073648): mitogen-activated protein kinase 6 [K04371; EC 2.7.11.24]
* Pik3cb (116073929): phosphatidylinositol 4,5-bisphosphate 3-kinase catalytic subunit beta isoform isoform X1 [K00922; EC 2.7.1.153]
* Tnf (116074547): tumor necrosis factor isoform X1 [K03156]
* 116074720: vascular endothelial growth factor A [K05448]
* Pim1 (116075082): serine/threonine-protein kinase pim-1 [K04702; EC 2.7.11.1]
* Mapk13 (116075101): mitogen-activated protein kinase 13 [K04441; EC 2.7.11.24]
* Ager (116075328): advanced glycosylation end product-specific receptor isoform X1 [K19722]
* Mapk14 (116075516): mitogen-activated protein kinase 14 isoform X1 [K04441; EC 2.7.11.24]
* Cdk4 (116075684): cyclin-dependent kinase 4 [K02089; EC 2.7.11.22]
* Plcd3 (116076727): 1-phosphatidylinositol 4,5-bisphosphate phosphodiesterase delta-3 isoform X1 [K05857; EC 3.1.4.11]
* Mapk9 (116076765): mitogen-activated protein kinase 9 isoform X1 [K04440; EC 2.7.11.24]
* Prkca (116076783): protein kinase C alpha type isoform X1 [K02677; EC 2.7.11.13]
* Stat3 (116076801): signal transducer and activator of transcription 3 isoform X1 [K04692]
* 116076990: C-C motif chemokine 2 [K14624]
* Mapk11 (116077765): mitogen-activated protein kinase 11 isoform X1 [K04441; EC 2.7.11.24]
* Mapk12 (116077791): mitogen-activated protein kinase 12 isoform X1 [K04441; EC 2.7.11.24]
* 116077958: C-C motif chemokine 2 [K14624]
* Col1a1 (116078726): collagen alpha-1(I) chain [K06236]
* Stat5b (116078734): signal transducer and activator of transcription 5B [K11224]
* 116078736: signal transducer and activator of transcription 5A [K11223]
* Akt1 (116079779): RAC-alpha serine/threonine-protein kinase [K04456; EC 2.7.11.1]
* Tgfb3 (116080097): transforming growth factor beta-3 proprotein [K13377]
* Prkce (116080908): protein kinase C epsilon type [K18050; EC 2.7.11.13]
* Edn1 (116081785): endothelin-1 [K16366]
* 116082258: angiotensin II receptor type 1 [K04166]
* Pik3r1 (116083721): phosphatidylinositol 3-kinase regulatory subunit alpha isoform X1 [K02649]
* Mapk8 (116085336): mitogen-activated protein kinase 8 isoform X1 [K04440; EC 2.7.11.24]
* Prkcd (116085415): protein kinase C delta type isoform X1 [K06068; EC 2.7.11.13]
* Mapk1 (116085641): mitogen-activated protein kinase 1 [K04371; EC 2.7.11.24]
* Egr1 (116086984): early growth response protein 1 [K09203]
* Diaph1 (116087062): protein diaphanous homolog 1 isoform X1 [K05740]
* Smad4 (116087335): mothers against decapentaplegic homolog 4 [K04501]
* Smad2 (116087365): mothers against decapentaplegic homolog 2 isoform X1 [K04500]
* Nfatc1 (116087416): nuclear factor of activated T-cells, cytoplasmic 1 isoform X1 [K04446]
* Col3a1 (116088383): collagen alpha-1(III) chain [K19720]
* Stat1 (116088407): signal transducer and activator of transcription 1-alpha/beta [K11220]
* Fn1 (116088545): fibronectin isoform X1 [K05717]
* Plcd4 (116088574): 1-phosphatidylinositol 4,5-bisphosphate phosphodiesterase delta-4 [K05857; EC 3.1.4.11]
* Col4a4 (116088649): collagen alpha-4(IV) chain isoform X1 [K06237]
* Col4a3 (116088650): collagen alpha-3(IV) chain isoform X1 [K06237]
* Col4a6 (116089039): collagen alpha-6(IV) chain isoform X1 [K06237]
* Vegfd (116090438): vascular endothelial growth factor D isoform X1 [K05449]
* Plcb2 (116090695): 1-phosphatidylinositol 4,5-bisphosphate phosphodiesterase beta-2 isoform X1 [K05858; EC 3.1.4.11]
* Il1a (116090915): interleukin-1 alpha [K04383]
* Il1b (116090916): interleukin-1 beta [K04519]
* Plcb1 (116090998): 1-phosphatidylinositol 4,5-bisphosphate phosphodiesterase beta-1 isoform X1 [K05858; EC 3.1.4.11]
* Plcb4 (116090999): 1-phosphatidylinositol 4,5-bisphosphate phosphodiesterase beta-4 isoform X1 [K05858; EC 3.1.4.11]
* Thbd (116091098): thrombomodulin [K03907]
* Plcg1 (116091317): 1-phosphatidylinositol 4,5-bisphosphate phosphodiesterase gamma-1 isoform X1 [K01116; EC 3.1.4.11]
* Nras (116093530): GTPase NRas [K07828]
* Vcam1 (116093675): vascular cell adhesion protein 1 [K06527]
* F3 (116093707): tissue factor [K03901]
* Nfkb1 (116093825): nuclear factor NF-kappa-B p105 subunit isoform X1 [K02580]
* Nox1 (116093973): NADPH oxidase 1 [K08008]
* Foxo1 (116094452): forkhead box protein O1 [K07201]
* Agtr1 (116094994): type-1 angiotensin II receptor [K04166]
* Pik3ca (116095058): phosphatidylinositol 4,5-bisphosphate 3-kinase catalytic subunit alpha isoform isoform X1 [K00922; EC 2.7.1.153]
* Prkcz (116095810): protein kinase C zeta type [K18952; EC 2.7.11.13]
* Tgfbr1 (116095983): TGF-beta receptor type-1 isoform X1 [K04674; EC 2.7.11.30]
* Col4a5 (116096167): collagen alpha-5(IV) chain [K06237]
* Jun (116096245): transcription factor AP-1 [K04448]
* Pik3r3 (116096465): phosphatidylinositol 3-kinase regulatory subunit gamma isoform X1 [K02649]
* Cdc42 (116096877): cell division control protein 42 homolog isoform X1 [K04393]
* Pik3cd (116097037): phosphatidylinositol 4,5-bisphosphate 3-kinase catalytic subunit delta isoform isoform X1 [K00922; EC 2.7.1.153]
* Bcl2 (116097315): apoptosis regulator Bcl-2 [K02161]
* Il6 (116097436): interleukin-6 [K05405]
* Nos3 (116097543): nitric oxide synthase, endothelial isoform X1 [K13242; EC 1.14.13.39]
* Col1a2 (116098542): collagen alpha-2(I) chain [K06236]
* Cdkn1b (116099702): cyclin-dependent kinase inhibitor 1B [K06624]
* Kras (116099791): GTPase KRas isoform X1 [K07827]
* Tgfb1 (116101857): transforming growth factor beta-1 proprotein [K13375]
* Akt2 (116101889): RAC-beta serine/threonine-protein kinase [K04456; EC 2.7.11.1]
* Bax (116102201): apoptosis regulator BAX isoform X1 [K02159]
* Nox4 (116102532): NADPH oxidase 4 isoform X1 [K21423; EC 1.6.3.-]
* Prkcb (116102917): protein kinase C beta type isoform X1 [K19662; EC 2.7.11.13]
* Mapk3 (116102969): mitogen-activated protein kinase 3 [K04371; EC 2.7.11.24]
* Ccnd1 (116103285): G1/S-specific cyclin-D1 isoform X1 [K04503]
* Rela (116103403): transcription factor p65 isoform X1 [K04735]
* Plcb3 (116103465): 1-phosphatidylinositol 4,5-bisphosphate phosphodiesterase beta-3 [K05858; EC 3.1.4.11]
* Vegfb (116103472): vascular endothelial growth factor B isoform X1 [K16858]
* Jak2 (116103711): tyrosine-protein kinase JAK2 isoform X1 [K04447; EC 2.7.10.2]
* Plce1 (116103808): 1-phosphatidylinositol 4,5-bisphosphate phosphodiesterase epsilon-1 isoform X1 [K05860; EC 3.1.4.11]
* Akt3 (116104026): RAC-gamma serine/threonine-protein kinase isoform X1 [K04456; EC 2.7.11.1]
* 116104586: interleukin 8 [K10030]

[Compounds on the reference map, across all species]
D-Glucose; Calcium cation; Diacylglycerol; N-Acylsphingosine; D-myo-Inositol 1,4,5-trisphosphate; [Protein]-N(epsilon)-(carboxymethyl)lysine; [Protein]-N(epsilon)-(carboxyethyl)lysine; [Protein]-pyrraline; [Protein]-pentosidine

Name of this pathway: AGE-RAGE signaling pathway in diabetic complications - Mastomys coucha (southern multimammate mouse)
KEGG pathway mcoc04933
Class: Human Diseases > Endocrine and metabolic disease

Advanced glycation end products (AGEs) are a complex group of compounds produced through the non-enzymatic glycation and oxidation of proteins, lipids and nucleic acids, primarily due to aging and under certain pathologic condition such as huperglycemia. Some of the best chemically characterized AGEs include N-epsilon-carboxy-methyl-lysine (CML), N-epsilon-carboxy-ethyl-lysine (CEL), and Imidazolone. The major receptor for AGEs, known as receptor for advanced glycation end products (RAGE or AGER), belongs to the immunoglobulin superfamily and has been described as a pattern recognition receptor. AGE/RAGE signaling elicits activation of multiple intracellular signal pathways involving NADPH oxidase, protein kinase C, and MAPKs, then resulting in NF-kappaB activity. NF-kappa B promotes the expression of pro-inflammatory cytokines such as IL-1, IL-6 and TNF-alpha and a variety of atherosclerosis-related genes, including VCAM-1, tissue factor, VEGF, and RAGE. In addition, JAK-STAT-mediated and PI3K-Akt-dependent pathways are induced via RAGE, which in turn participate in cell proliferation and apoptosis respectively. Hypoxia-mediated induction of Egr-1 was also shown to require the AGE-RAGE interaction. The results of these signal transductions have been reported to be the possible mechanism that initates diabetic complications.

[Related pathways]
* MAPK signaling pathway; Calcium signaling pathway; Cell cycle; PI3K-Akt signaling pathway; TGF-beta signaling pathway; Renin-angiotensin system; JAK-STAT signaling pathway
